MapMan bin: Chromatin organisation > chromatin structure > DNA bending > architectural protein (HMG-B)
Species: Musa acuminata
Database: MapMan bin assignment (PLAZA 5.0)
Identifier: 12.1.3.1
Parent bin: Chromatin organisation > chromatin structure > DNA bending

Genes assigned to this bin (18):
Ma00_g00360, Ma00_g00580, Ma01_g08420, Ma02_g05590, Ma02_g12950, Ma03_g00490, Ma04_g08000, Ma04_g15020, Ma04_g32400, Ma05_g11400, Ma06_g15730, Ma06_g22410, Ma08_g29020, Ma08_g34510, Ma09_g21000, Ma10_g08370, Ma10_g14620, Ma11_g07020
